A KEGG organism pathway
Organism: Neisseria dumasiana (Prokaryotes > Bacteria > Betaproteobacteria > Neisseria)
Projected from a reference pathway through KEGG orthologs, so not all of it need apply to this organism.

Reactions
  1-Acyl-sn-glycerol 3-phosphate => Phosphatidate. Phosphatidate + CoA <=> 1-Acyl-sn-glycerol 3-phosphate + Acyl-CoA (R02241, EC 2.3.1.51). Catalysed by 1-acyl-sn-glycerol-3-phosphate acyltransferase: LVJ88_02960, LVJ88_06180, LVJ88_08410.
  Acyl phosphate + sn-Glycerol 3-phosphate => 1-Acyl-sn-glycerol 3-phosphate. Acyl phosphate + sn-Glycerol 3-phosphate <=> 1-Acyl-sn-glycerol 3-phosphate + Orthophosphate (R12241, EC 2.3.1.275). Catalysed by acyl phosphate:glycerol-3-phosphate acyltransferase: plsY (LVJ88_08935).
  1,2-Diacyl-sn-glycerol => Phosphatidate. ATP + 1,2-Diacyl-sn-glycerol <=> ADP + Phosphatidate (R02240, EC 2.7.1.107). Catalysed by diacylglycerol kinase (ATP): LVJ88_03490, LVJ88_03495.
  D-Glyceraldehyde <=> D-Glycerate. D-Glyceraldehyde + NAD+ + H2O <=> D-Glycerate + NADH + H+ (R01752, EC 1.2.1.3). Catalysed by aldehyde dehydrogenase (NAD+): LVJ88_06795, LVJ88_04720.
  D-Glycerate => 2-Phospho-D-glycerate. D-Glycerate + ATP <=> 2-Phospho-D-glycerate + ADP (R08572, EC 2.7.1.165). Catalysed by glycerate 2-kinase: LVJ88_00180.
  Acyl-[acyl-carrier protein] => Acyl phosphate. Acyl-[acyl-carrier protein] + Orthophosphate <=> Acyl phosphate + Acyl-carrier protein (R12240, EC 2.3.1.274). Catalysed by phosphate acyltransferase: plsX (LVJ88_02525).

This pathway is Glycerolipid metabolism - Neisseria dumasiana.
KEGG pathway ndu00561
Class: Metabolism > Lipid metabolism
